AGORA2 Lachnospiraceae nov ERR1022341: Valine, leucine, and isoleucine metabolism
Organism: Lachnospiraceae nov ERR1022341
23 reactions and 15 genes.
Reactions are grouped by the subsystem they have in other AGORA2 strains.

1. (R)-2,3-Dihydroxy-3-methylpentanoate:NADP+ oxidoreductase (23DHMPO), EC 1.1.1.86
   (R)-2,3-Dihydroxy-3-methylpentanoate + NADP+ ⇌ (R)-3-Hydroxy-3-methyl-2-oxopentanoate + H+ + NADPH  (cytoplasm)
   Genes: ERR1022341.contigs.RAST.CDS.2922

2. (S)-2-Aceto-2-hydroxybutanoate isomerase (2AHBUTI), EC 1.1.1.86, 5.4.99.3
   (S)-2-Aceto-2-hydroxybutanoate ⇌ (R)-3-Hydroxy-3-methyl-2-oxopentanoate  (cytoplasm)
   Genes: ERR1022341.contigs.RAST.CDS.2922

3. acyl-CoA dehydrogenase (Isobutiryl-CoA) (ACOADH2), EC 1.3.8.1
   2 isobutyryl-CoA(4-) + O2 → 2 2-Methylprop-2-enoyl-CoA + 2 H2O  (cytoplasm)
   Genes: ERR1022341.contigs.RAST.CDS.1397

4. dihydroxy-acid dehydratase (2,3-dihydroxy-3-methylbutanoate) (DHAD1), EC 4.2.1.9
   (R)-2,3-Dihydroxy-3-methylbutanoate → 3-methyl-2-oxobutanoate + H2O  (cytoplasm)
   Genes: ERR1022341.contigs.RAST.CDS.2488

5. 3-methyl-2-oxobutanoate synthase (3MOBS), EC 2.3.3.13, 4.1.3.12
   3-Carboxy-3-hydroxy-4-methylpentanoate + CoA + H+ ⇌ 3-methyl-2-oxobutanoate + Acetyl-CoA + H2O  (cytoplasm)
   Genes: ERR1022341.contigs.RAST.CDS.2347 or ERR1022341.contigs.RAST.CDS.169

6. Valine Transaminase (VALTA), EC 2.6.1.42, 2.6.1.6
   2-Oxoglutarate + L-valine ⇌ 3-methyl-2-oxobutanoate + L-glutamate  (cytoplasm)
   Genes: ERR1022341.contigs.RAST.CDS.2232

7. Isoleucine Transaminase (ILETA), EC 2.6.1.42
   2-Oxoglutarate + L-isoleucine ⇌ 3-methyl-2-oxopentanoate + L-glutamate  (cytoplasm)
   Genes: ERR1022341.contigs.RAST.CDS.2232

8. 2-oxoisovalerate dehydrogenase (acylating; 3-methyl-2-oxopentanoate) (OIVD3), EC 1.2.1.25
   3-methyl-2-oxopentanoate + CoA + NAD+ → 2-methylbutanoyl-CoA(4-) + CO2 + NADH  (cytoplasm)

9. (S)-2-methylbutanoyl-CoA:oxygen 2,3-oxidoreductase (ACOAD20), EC 1.3.8.1
   2 2-methylbutanoyl-CoA(4-) + O2 → 2 2-methylcrotonoyl-CoA(4-) + 2 H2O  (cytoplasm)
   Genes: ERR1022341.contigs.RAST.CDS.1397

10. Leucine Transaminase (LEUTA), EC 2.6.1.42, 2.6.1.6, 2.6.1.67
   2-Oxoglutarate + L-leucine ⇌ 4-methyl-2-oxopentanoate + L-glutamate  (cytoplasm)
   Genes: ERR1022341.contigs.RAST.CDS.2232

11. 2-oxoisovalerate dehydrogenase (acylating; 4-methyl-2-oxopentaoate) (OIVD1r), EC 1.2.1.25
   4-methyl-2-oxopentanoate + CoA + NAD+ ⇌ CO2 + Isovaleryl-CoA + NADH  (cytoplasm)

12. Dihydroxy-acid dehydratase (2,3-dihydroxy-3-methylpentanoate) (DHAD2), EC 4.2.1.9
   (R)-2,3-Dihydroxy-3-methylpentanoate → 3-methyl-2-oxopentanoate + H2O  (cytoplasm)
   Genes: ERR1022341.contigs.RAST.CDS.2488

13. 3 hydroxyisobutyrate dehydrogenase (HIBD), EC 1.1.1.31
   3-hydroxy-2-methylpropanoate + NAD+ → 2-methyl-3-oxopropanoate + H+ + NADH  (cytoplasm)
   Genes: ERR1022341.contigs.RAST.CDS.1398

14. 3-isopropylmalate dehydrogenase (EC 1.1.1.85) (IPMDr)
   3-Carboxy-2-hydroxy-4-methylpentanoate + NAD+ ⇌ 3-Carboxy-4-methyl-2-oxopentanoate + H+ + NADH  (cytoplasm)
   Genes: ERR1022341.contigs.RAST.CDS.2487

15. 3-isopropylmalate dehydratase (IPPMIa), EC 4.2.1.33
   3-Carboxy-2-hydroxy-4-methylpentanoate ⇌ 2-Isopropylmaleate + H2O  (cytoplasm)
   Genes: ERR1022341.contigs.RAST.CDS.2506 or ERR1022341.contigs.RAST.CDS.2505 or (ERR1022341.contigs.RAST.CDS.2506 and ERR1022341.contigs.RAST.CDS.2505)

16. 2-isopropylmalate hydratase (IPPMIb), EC 4.2.1.33
   2-Isopropylmaleate + H2O ⇌ 3-Carboxy-3-hydroxy-4-methylpentanoate  (cytoplasm)
   Genes: ERR1022341.contigs.RAST.CDS.2506 or ERR1022341.contigs.RAST.CDS.2505 or (ERR1022341.contigs.RAST.CDS.2506 and ERR1022341.contigs.RAST.CDS.2505)

17. ketol-acid reductoisomerase (2,3-dihydroxy-3-methylbutanoate) (KARA1), EC 1.1.1.86
   (R)-2,3-Dihydroxy-3-methylbutanoate + NADP+ ⇌ (S)-2-Acetolactate + H+ + NADPH  (cytoplasm)
   Genes: ERR1022341.contigs.RAST.CDS.2922

18. 2-Acetolactate pyruvate-lyase (carboxylating) (ACLS_b), EC 2.2.1.6
   (S)-2-Acetolactate + Thiamine diphosphate ⇌ Hydroxy ethyl Thiamin diphosphate + Pyruvate  (cytoplasm)
   Genes: (ERR1022341.contigs.RAST.CDS.2489 or ERR1022341.contigs.RAST.CDS.2925) and (ERR1022341.contigs.RAST.CDS.2923 or ERR1022341.contigs.RAST.CDS.2924)

19. (S)-2-Aceto-2-hydroxybutanoate pyruvate-lyase (carboxylating) (ACHBPL), EC 2.2.1.6
   2-Oxobutanoate + Hydroxy ethyl Thiamin diphosphate ⇌ (S)-2-Aceto-2-hydroxybutanoate + Thiamine diphosphate  (cytoplasm)
   Genes: (ERR1022341.contigs.RAST.CDS.2924 or ERR1022341.contigs.RAST.CDS.2923) and (ERR1022341.contigs.RAST.CDS.2925 or ERR1022341.contigs.RAST.CDS.2489)

20. pyruvatethiamin diphosphate acetaldehydetransferase (ACLS_a), EC 2.2.1.6
   H+ + Pyruvate + Thiamine diphosphate → CO2 + Hydroxy ethyl Thiamin diphosphate  (cytoplasm)
   Genes: (ERR1022341.contigs.RAST.CDS.2923 or ERR1022341.contigs.RAST.CDS.2924) and (ERR1022341.contigs.RAST.CDS.2925 or ERR1022341.contigs.RAST.CDS.2489)

21. (S)-2-Acetolactate isomerase (ALACI), EC 5.4.99.3, 1.1.1.86
   (S)-2-Acetolactate ⇌ 2-Oxo-3-hydroxyisovalerate  (cytoplasm)
   Genes: ERR1022341.contigs.RAST.CDS.2922

22. ketol-acid reductoisomerase (2,3-dihydroxy-3-methylbutanoate) (KARA3), EC 1.1.1.86
   (R)-2,3-Dihydroxy-3-methylbutanoate + NADP+ ⇌ 2-Oxo-3-hydroxyisovalerate + H+ + NADPH  (cytoplasm)
   Genes: ERR1022341.contigs.RAST.CDS.2922

23. 2-Methylacetyl-CoA thiolase (MACCOAT), EC 2.3.1.16
   2-methylacetoacetyl-CoA(4-) + CoA → Acetyl-CoA + Propanoyl-CoA  (cytoplasm)
   Genes: ERR1022341.contigs.RAST.CDS.1400